Organism: Prasinoderma coloniale
Source: MapMan bin assignment (PLAZA 5.0)

Genes assigned to this bin (2):
- PRCOL_00001825
- PRCOL_00004212

MapMan bin: Chromatin organisation > nucleosome remodeling > SWI/SNF chromatin remodeling complexes > core modules > ATPase component SYD/BRM/MINU
Identifier: 12.4.1.1.1
Parent bin: Chromatin organisation > nucleosome remodeling > SWI/SNF chromatin remodeling complexes > core modules
